Protoporphyrin-IX biosynthesis in Salimicrobium jeotgali

Class: Porphyrin-containing compound metabolism. Proteins placed by automatic annotation (unreviewed entries).

Sub-pathway: 5-aminolevulinate from L-glutamyl-tRNA(Glu)
Step 1 of 2: glutamyl-tRNA reductase (EC 1.2.1.70). Genes: hemA (MJ3_04324, K2GD45)
  (S)-4-amino-5-oxopentanoate + tRNA(Glu) + NADP(+) = L-glutamyl-tRNA(Glu) + NADPH + H(+) [RHEA:12344]
Step 2 of 2: glutamate-1-semialdehyde 2,1-aminomutase (EC 5.4.3.8). Genes: hemL (MJ3_03972, K2FNW5), hemL (MJ3_04349, K2GD48)
  (S)-4-amino-5-oxopentanoate = 5-aminolevulinate [RHEA:14265]

Sub-pathway: coproporphyrinogen-III from 5-aminolevulinate
Step 1 of 4: porphobilinogen synthase (EC 4.2.1.24). Genes: MJ3_04344 (K2FMR6)
  2 5-aminolevulinate = porphobilinogen + 2 H2O + H(+) [RHEA:24064]
Step 3 of 4: uroporphyrinogen-III synthase (EC 4.2.1.75). Genes: hemD (MJ3_04339, K2H947)
  hydroxymethylbilane = uroporphyrinogen III + H2O [RHEA:18965]
Step 4 of 4: uroporphyrinogen decarboxylase (EC 4.1.1.37). Genes: hemE (MJ3_07883, K2GMR4)
  uroporphyrinogen III + 4 H(+) = coproporphyrinogen III + 4 CO2 [RHEA:19865]
